Pathway: Monobactam biosynthesis - Blastochloris tepida
KEGG pathway blag00261
Organism: Blastochloris tepida (Prokaryotes > Bacteria > Alphaproteobacteria > Blastochloris)
Genes are placed on KEGG's reference pathway by orthology. The organism may not use every step.
Class: Metabolism > Biosynthesis of other secondary metabolites

[Reactions]
  L-Aspartate => 4-Phospho-L-aspartate. ATP + L-Aspartate <=> ADP + 4-Phospho-L-aspartate (R00480, EC 2.7.2.4). Catalysed by aspartate kinase: BLTE_00200.
  Sulfate => Adenylyl sulfate. ATP + Sulfate <=> Diphosphate + Adenylyl sulfate (R00529, EC 2.7.7.4). Catalysed by bifunctional enzyme CysN/CysC: BLTE_21340; sulfate adenylyltransferase subunit 2: cysD_2 (BLTE_21350).
  Pyruvate + L-Aspartate 4-semialdehyde => (2S,4S)-4-Hydroxy-2,3,4,5-tetrahydrodipicolinate. L-Aspartate 4-semialdehyde + Pyruvate <=> (2S,4S)-4-Hydroxy-2,3,4,5-tetrahydrodipicolinate + H2O (R10147, EC 4.3.3.7). Catalysed by 4-hydroxy-tetrahydrodipicolinate synthase: dapA (BLTE_23300).
  (2S,4S)-4-Hydroxy-2,3,4,5-tetrahydrodipicolinate => 2,3,4,5-Tetrahydrodipicolinate. 2,3,4,5-Tetrahydrodipicolinate + NAD+ + H2O <=> (2S,4S)-4-Hydroxy-2,3,4,5-tetrahydrodipicolinate + NADH + H+ (R04198, EC 1.17.1.8). Catalysed by 4-hydroxy-tetrahydrodipicolinate reductase: dapB (BLTE_29170).
  (2S,4S)-4-Hydroxy-2,3,4,5-tetrahydrodipicolinate => 2,3,4,5-Tetrahydrodipicolinate. 2,3,4,5-Tetrahydrodipicolinate + NADP+ + H2O <=> (2S,4S)-4-Hydroxy-2,3,4,5-tetrahydrodipicolinate + NADPH + H+ (R04199, EC 1.17.1.8). Catalysed by 4-hydroxy-tetrahydrodipicolinate reductase: dapB.

[Other genes on the map]
  asd (BLTE_34080): aspartate-semialdehyde dehydrogenase [K00133; EC 1.2.1.11]
